Pyrimidine metabolism - Denitratisoma sp. DHT3
KEGG pathway deni00240
Organism: Denitratisoma sp. DHT3 (Prokaryotes > Bacteria > Betaproteobacteria > Denitratisoma)
Genes are placed on KEGG's reference pathway by orthology. The organism may not use every step.
Only part of this genome's gene assignments is listed here.
Class: Metabolism > Nucleotide metabolism

[Reactions]
  L-Glutamine => Carbamoyl phosphate. 2 ATP + L-Glutamine + HCO3- + H2O <=> 2 ADP + Orthophosphate + L-Glutamate + Carbamoyl phosphate (R00575, EC 6.3.5.5). Catalysed by carbamoyl-phosphate synthase large subunit: carB (B9N43_05015).
  Orotidine 5'-phosphate => UMP. Orotidine 5'-phosphate <=> UMP + CO2 (R00965, EC 4.1.1.23). Catalysed by orotidine-5'-phosphate decarboxylase: pyrF (B9N43_05395).
  dTMP => dTDP. ATP + dTMP <=> ADP + dTDP (R02094, EC 2.7.4.9). Catalysed by dTMP kinase: B9N43_03675.
  UTP => CTP. ATP + UTP + Ammonia <=> ADP + Orthophosphate + CTP (R00571, EC 6.3.4.2). Catalysed by CTP synthase: pyrG (B9N43_02320).
  UTP => CTP. ATP + UTP + L-Glutamine + H2O <=> ADP + Orthophosphate + CTP + L-Glutamate (R00573, EC 6.3.4.2). Catalysed by CTP synthase: pyrG.
  dUMP => dUDP. ATP + dUMP <=> ADP + dUDP (R02098, EC 2.7.4.9). Catalysed by dTMP kinase: B9N43_03675.
